Nucleotide Metabolism in Nocardia brasiliensis ATCC 700358 HUJEG 1
Subsystem of EMBL GEMs Nocardia brasiliensis ATCC 700358 HUJEG 1, a genome-scale metabolic model of Nocardia brasiliensis ATCC 700358 HUJEG 1. It holds 3 reactions and 3 genes.
The model file names no subsystems; reactions are grouped by the subsystem or pathway that their identifiers have in BiGG, VMH, KEGG or MetaCyc, so a group may be only a fragment of its pathway.

reaction | equation | compartment | EC | gene rule | PMID
Adenylate kinase (Inorganic triphosphate) | AMP + Inorganic triphosphate <-> ADP + Diphosphate | cytosol | 2.7.4.3 | WP_014981724.1 | -
CTP synthase  NH3 | ATP + Ammonium + UTP -> ADP + CTP + 2 H+ + Phosphate | cytosol | 6.3.4.2 | WP_081593981.1 | -
5-Methylcytosine aminohydrolase | H+ + H2O + 5-Methylcytosine <-> Ammonium + Thymine | cytosol | 3.5.4.1 | WP_014981041.1 | -